formaldehyde oxidation VII (THF pathway)

Organism: Physcomitrella patens
Source: MossCyc enzyme list, placed on PMN pathways by enzyme name (computationally predicted pathway/genome database)

Reaction steps:
1. formaldehyde + a tetrahydrofolate => a 5,10-methylenetetrahydrofolate + H2O (EC 2.1.2; RXN-2881; spontaneous)
2. a 5,10-methylenetetrahydrofolate + NADP+ <=> a 5,10-methenyltetrahydrofolate + NADPH (EC 1.5.1.5; METHYLENETHFDEHYDROG-NADP-RXN)
   enzyme: methylenetetrahydrofolate dehydrogenase, encoded by Pp3c11_24200, Pp3c22_13130, Pp3c27_5410, Pp3c7_11840, Pp3c7_1350, Pp3c6_29520
3. a 5,10-methenyltetrahydrofolate + H2O <=> an N10-formyltetrahydrofolate + H+ (EC 3.5.4.9; METHENYLTHFCYCLOHYDRO-RXN)
   enzyme: methenyltetrahydrofolate cyclohydrolase, encoded by Pp3c11_24200, Pp3c22_13130, Pp3c27_5410, Pp3c7_11840, Pp3c7_1350, Pp3c6_29520
4. an N10-formyltetrahydrofolate + H2O => a tetrahydrofolate + formate + H+ (EC 3.5.1.10; FORMYLTHFDEFORMYL-RXN)
   enzyme: formyltetrahydrofolate deformylase, encoded by Pp3c14_22020, Pp3c2_3170, Pp3c1_39510

Genes (9): Pp3c11_24200, Pp3c22_13130, Pp3c27_5410, Pp3c7_11840, Pp3c7_1350, Pp3c6_29520, Pp3c14_22020, Pp3c2_3170, Pp3c1_39510

Identifier: PWY-7909
Pathway class: Formaldehyde Oxidation
Linked pathways: formate -> formate assimilation into 5,10-methylenetetrahydrofolate -> formate oxidation to CO2
Evidence in the reference record: computational
